Glycosylphosphatidylinositol-anchor biosynthesis in Umezawaea tangerina

Class: Glycolipid biosynthesis. Proteins placed by automatic annotation (unreviewed entries).

Other members. Genes: CLV43_101412 (A0A2T0TK99)
